Roseomonas mucosa AD3
=====================

Carbohydrate-active enzymes of this genome, by CAZy family (locus or protein name [GenBank protein]).
Taxonomy ID: 207340
Lineage: cellular organisms; Bacteria; Pseudomonadati; Pseudomonadota; Alphaproteobacteria; Acetobacterales; Roseomonadaceae; Roseomonas
Glycoside Hydrolases (GH) in 41 proteins; GlycosylTransferases (GT) in 61 proteins; Polysaccharide Lyases (PL) in 3 proteins; Carbohydrate Esterases (CE) in 2 proteins; Carbohydrate-Binding Modules (CBM) in 6 proteins

GH3 (1): RMP42_01834 [UZO92749.1]
GH4 (1): RMP42_03181 [UZO94495.1]
GH8 (1): RMP42_01911 (fragment) [UZO92490.1]
GH10 (1): RMP42_03737 [UZO94077.1]
GH13 (4): RMP42_01194 [UZO91489.1]; RMP42_01701 [UZO91527.1]; RMP42_01678 [UZO91502.1]; RMP42_02487 [UZO93344.1]
GH15 (3): RMP42_03537 [UZO93200.1]; RMP42_03465 [UZO93800.1]; RMP42_03059 [UZO94359.1]
GH17 (1): RMP42_02435 [UZO93292.1]
GH17+GT2 (1): RMP42_01864 [UZO92779.1]
GH23 (6): RMP42_00386 [UZO91050.1]; RMP42_00944 [UZO90456.1]; RMP42_05973 [UZO91801.1]; RMP42_04373 [UZO93884.1]; RMP42_02913 [UZO92639.1]; RMP42_05910 [UZO94572.1]
GH28 (1): RMP42_00261 [UZO90344.1]
GH31 (1): RMP42_04077 [UZO94240.1]
GH77 (1): RMP42_01697 [UZO91523.1]
GH102 (1): RMP42_00289 [UZO90373.1]
GH103 (1): RMP42_01806 [UZO92721.1]
GH108 (2): RMP42_03757b [UZO91788.1]; RMP42_03757a [UZO94098.1]
GH154 (1): RMP42_01123 [UZO91458.1]
GH176 (1): RMP42_01937 [UZO92516.1]
GH186 (1): RMP42_01284 [UZO91677.1]
GH195 (1): RMP42_00069 [UZO90676.1]
GHnc (4): RMP42_00690a [UZO90857.1]; RMP42_02739 [UZO92914.1]; RMP42_03616 [UZO93536.1]; RMP42_03945 [UZO94712.1]
GHnc+GH13 (1): RMP42_01702 [UZO91528.1]
GT2 (15): RMP42_01285 [UZO91678.1]; RMP42_00593 [UZO90817.1]; RMP42_00399 [UZO91063.1]; RMP42_01739 [UZO91567.1]; RMP42_04391 [UZO93902.1]; RMP42_01789 [UZO92704.1]; RMP42_01862 [UZO92777.1]; RMP42_02033 [UZO92542.1]; RMP42_01735 [UZO91563.1]; RMP42_01914 [UZO92493.1]; RMP42_01327 [UZO92247.1]; RMP42_01246 [UZO91619.1]; RMP42_02223 [UZO92575.1]; RMP42_00955 [UZO91190.1]; RMP42_00918 [UZO90428.1]
GT4 (26): RMP42_00975 [UZO91646.1]; RMP42_00257 [UZO90340.1]; RMP42_03698 [UZO94035.1]; RMP42_00279 [UZO90363.1]; RMP42_00691 [UZO90858.1]; RMP42_00545 [UZO90763.1]; RMP42_03371 [UZO93664.1]; RMP42_00539 [UZO90590.1]; RMP42_02262 [UZO92177.1]; RMP42_03700 [UZO94037.1]; RMP42_02547 [UZO93406.1]; RMP42_01738 [UZO91566.1]; RMP42_04315 [UZO93278.1]; RMP42_00622 [UZO90266.1]; RMP42_00280 [UZO90364.1]; RMP42_00538 [UZO90589.1]; RMP42_00258 [UZO90341.1]; RMP42_01938 [UZO92517.1]; RMP42_00689a [UZO90856.1]; RMP42_00695 [UZO90865.1]; RMP42_01874 [UZO92451.1]; RMP42_00950 [UZO90462.1]; RMP42_02138 [UZO93061.1]; RMP42_00693 [UZO90863.1]; RMP42_04134 [UZO94298.1]; RMP42_03168 [UZO94480.1]
GT4+GT4 (1): RMP42_00949 [UZO90461.1]
GT4+GT4+GT4 (1): RMP42_00822 [UZO91144.1]
GT5 (1): RMP42_01676 [UZO91500.1]
GT8 (1): RMP42_01391 [UZO91651.1]
GT9 (2): RMP42_01875 [UZO92452.1]; RMP42_04316 [UZO93279.1]
GT19 (1): RMP42_02130 [UZO93053.1]
GT20 (1): RMP42_03501 [UZO93164.1]
GT28 (1): RMP42_04184 [UZO93562.1]
GT30 (1): RMP42_01411 [UZO91217.1]
GT35 (1): RMP42_01677 [UZO91501.1]
GT51 (3): RMP42_01968 [UZO91845.1]; RMP42_01395 [UZO91655.1]; RMP42_00229 [UZO90312.1]
GT107 (1): RMP42_00617 [UZO90260.1]
GT119 (2): RMP42_04183 [UZO93561.1]; RMP42_03476 [UZO93138.1]
GTnc (2): RMP42_02806 [UZO92974.1]; RMP42_01740 [UZO91568.1]
PL5 (1): RMP42_01660 [UZO92126.1]
PLnc (2): RMP42_00974 [UZO91645.1]; RMP42_03693 [UZO94030.1]
CE4 (1): RMP42_03486 [UZO93149.1]
CE11 (1): RMP42_04191 [UZO93569.1]
CBM2 (1): RMP42_03213 [UZO92851.1]
CBM2+GH5+CBM2 (1): RMP42_00830 [UZO91154.1]
CBM48+GH13 (4): RMP42_01699 [UZO91525.1]; RMP42_01698 [UZO91524.1]; RMP42_00179 [UZO90226.1]; RMP42_01700 [UZO91526.1]